A KEGG organism pathway
Organism: Dyella thiooxydans (Prokaryotes > Bacteria > other Gammaproteobacteria > Dyella)
The steps and any description are KEGG's general ones. This genome's genes are matched to them by orthology.

## Reactions
- 3-Hydroxy-3-(4-methylpent-3-en-1-yl)glutaryl-CoA => 7-Methyl-3-oxo-6-octenoyl-CoA. 3-Hydroxy-3-(4-methylpent-3-en-1-yl)glutaryl-CoA <=> 7-Methyl-3-oxo-6-octenoyl-CoA + Acetate (R08090, EC 4.1.3.4). Catalysed by hydroxymethylglutaryl-CoA lyase: ATSB10_15800.
- 7-Methyl-3-oxo-6-octenoyl-CoA => 5-Methylhex-4-enoyl-CoA. 7-Methyl-3-oxo-6-octenoyl-CoA + CoA <=> 5-Methylhex-4-enoyl-CoA + Acetyl-CoA (R08091, EC 2.3.1.16). Catalysed by acetyl-CoA acyltransferase: ATSB10_10920.
- (2E)-5-Methylhexa-2,4-dienoyl-CoA => 3-Hydroxy-5-methylhex-4-enoyl-CoA. (2E)-5-Methylhexa-2,4-dienoyl-CoA + H2O <=> 3-Hydroxy-5-methylhex-4-enoyl-CoA (R08093, EC 4.2.1.17). Catalysed by 3-hydroxyacyl-CoA dehydrogenase / enoyl-CoA hydratase / 3-hydroxybutyryl-CoA epimerase: ATSB10_08280.
- 3-Hydroxy-5-methylhex-4-enoyl-CoA => 5-Methyl-3-oxo-4-hexenoyl-CoA. 3-Hydroxy-5-methylhex-4-enoyl-CoA + NAD+ <=> 5-Methyl-3-oxo-4-hexenoyl-CoA + NADH + H+ (R08094, EC 1.1.1.35). Catalysed by 3-hydroxyacyl-CoA dehydrogenase / enoyl-CoA hydratase / 3-hydroxybutyryl-CoA epimerase: ATSB10_08280.
- 5-Methyl-3-oxo-4-hexenoyl-CoA => 3-Methylcrotonyl-CoA. 5-Methyl-3-oxo-4-hexenoyl-CoA + CoA <=> 3-Methylcrotonyl-CoA + Acetyl-CoA (R08095, EC 2.3.1.16). Catalysed by acetyl-CoA acyltransferase: ATSB10_10920.
- cis-2-Methyl-5-isopropylhexa-2,5-dienoyl-CoA => 3-Hydroxy-2,6-dimethyl-5-methylene-heptanoyl-CoA. cis-2-Methyl-5-isopropylhexa-2,5-dienoyl-CoA + H2O <=> 3-Hydroxy-2,6-dimethyl-5-methylene-heptanoyl-CoA (R06411, EC 4.2.1.17). Catalysed by 3-hydroxyacyl-CoA dehydrogenase / enoyl-CoA hydratase / 3-hydroxybutyryl-CoA epimerase: ATSB10_08280.
- trans-2-Methyl-5-isopropylhexa-2,5-dienoyl-CoA => 3-Hydroxy-2,6-dimethyl-5-methylene-heptanoyl-CoA. trans-2-Methyl-5-isopropylhexa-2,5-dienoyl-CoA + H2O <=> 3-Hydroxy-2,6-dimethyl-5-methylene-heptanoyl-CoA (R06412, EC 4.2.1.17). Catalysed by 3-hydroxyacyl-CoA dehydrogenase / enoyl-CoA hydratase / 3-hydroxybutyryl-CoA epimerase: ATSB10_08280.
- Links (R)-(+)-Citronellal and Citronellate. (R)-(+)-Citronellal + NAD+ + H2O <=> Citronellate + NADH + H+ (R08087, EC 1.2.1.-). Catalysed by citronellol/citronellal dehydrogenase: ATSB10_34210.
- Links (S)-(-)-Citronellal and Citronellate. (S)-(-)-Citronellal + NAD+ + H2O <=> Citronellate + NADH + H+ (R08096, EC 1.2.1.-). Catalysed by citronellol/citronellal dehydrogenase: ATSB10_34210.
- Links beta-Citronellol and (R)-(+)-Citronellal. beta-Citronellol + NAD+ <=> (R)-(+)-Citronellal + NADH + H+ (R10125, EC 1.1.1.-). Catalysed by citronellol/citronellal dehydrogenase: ATSB10_34210.
- Links (-)-Citronellol and (S)-(-)-Citronellal. (-)-Citronellol + NAD+ <=> (S)-(-)-Citronellal + NADH + H+ (R10126, EC 1.1.1.-). Catalysed by citronellol/citronellal dehydrogenase: ATSB10_34210.

The pathway described above: Pinene, camphor and geraniol degradation - Dyella thiooxydans
KEGG pathway dtx00907
Class: Metabolism > Metabolism of terpenoids and polyketides
